Organism: Coffea canephora
Source: MapMan bin assignment (PLAZA 5.0)

Genes assigned to this bin (1):
- Cc07_g16660

MapMan bin: Cell cycle organisation > mitosis and meiosis > meiotic recombination > meiotic crossover > class II interference-insensitive crossover pathway > MUS81-dependent pathway > MUS81-EME1 Holliday junction cleavage heterodimer > component EME1
Identifier: 13.3.5.5.2.1.1.2
Parent bin: Cell cycle organisation > mitosis and meiosis > meiotic recombination > meiotic crossover > class II interference-insensitive crossover pathway > MUS81-dependent pathway > MUS81-EME1 Holliday junction cleavage heterodimer
